# Chlorocyclohexane and chlorobenzene degradation - Acidithiobacillus ferrivorans
KEGG pathway afi00361
Organism: Acidithiobacillus ferrivorans (Prokaryotes > Bacteria > other Pseudomonadota > Acidithiobacillus)
The steps and any description are KEGG's general ones. This genome's genes are matched to them by orthology.
Class: Metabolism > Xenobiotics biodegradation and metabolism

Reactions:
2,5-Dichloro-carboxymethylenebut-2-en-4-olide => 2,5-Dichloro-4-oxohex-2-enedioate. 2,5-Dichloro-carboxymethylenebut-2-en-4-olide + H2O <=> 2,5-Dichloro-4-oxohex-2-enedioate (R06835, EC 3.1.1.45). Catalysed by carboxymethylenebutenolidase: Acife_1209.
cis-2-Chloro-4-carboxymethylenebut-2-en-1,4-olide => 2-Chloromaleylacetate. cis-2-Chloro-4-carboxymethylenebut-2-en-1,4-olide + H2O <=> 2-Chloromaleylacetate (R05511, EC 3.1.1.45). Catalysed by carboxymethylenebutenolidase: Acife_1209.
trans-4-Carboxymethylenebut-2-en-4-olide => 2-Maleylacetate. trans-4-Carboxymethylenebut-2-en-4-olide + H2O <=> 2-Maleylacetate (R06838, EC 3.1.1.45). Catalysed by carboxymethylenebutenolidase: Acife_1209.
cis-4-Carboxymethylenebut-2-en-4-olide => 2-Maleylacetate. cis-4-Carboxymethylenebut-2-en-4-olide + H2O <=> 2-Maleylacetate (R03893, EC 3.1.1.45). Catalysed by carboxymethylenebutenolidase: Acife_1209.
Protoanemonin => cis-Acetylacrylate. Protoanemonin + H2O <=> cis-Acetylacrylate (R05510, EC 3.1.1.45). Catalysed by carboxymethylenebutenolidase: Acife_1209.
4-Chlorocatechol => 5-Chloro-2-hydroxymuconic semialdehyde. 4-Chlorocatechol + Oxygen <=> 5-Chloro-2-hydroxymuconic semialdehyde (R05406, EC 1.13.11.2). Catalysed by catechol 2,3-dioxygenase: Acife_0454.
2,3,5-Trichlorodienelactone => 2,3,5-Trichloromaleylacetate. 2,3,5-Trichlorodienelactone + H2O <=> 2,3,5-Trichloromaleylacetate (R09136, EC 3.1.1.45). Catalysed by carboxymethylenebutenolidase: Acife_1209.
